Organism: Chenopodium quinoa
Source: MapMan bin assignment (MapMan store resource 546)

Genes assigned to this bin (2):
- aur62000429-ra
- aur62006775-ra

MapMan bin: Vesicle trafficking > exocytic trafficking > secretory vesicle trafficking > ECHIDNA-YIP trafficking complex > component ECHIDNA
Identifier: 22.4.3.2.1
Parent bin: Vesicle trafficking > exocytic trafficking > secretory vesicle trafficking > ECHIDNA-YIP trafficking complex
